# Cell cycle organisation > mitosis and meiosis > meiotic recombination > meiotic crossover > class II interference-insensitive crossover pathway > MUS81-dependent pathway > MUS81-EME1 Holliday junction cleavage heterodimer > component EME1

Organism: Oryza sativa Kitaake
Source: MapMan bin assignment (PLAZA 5.0)

Genes assigned to this bin (1):
- OsKitaake04g286100

Identifier: 13.3.5.5.2.1.1.2
Parent bin: Cell cycle organisation > mitosis and meiosis > meiotic recombination > meiotic crossover > class II interference-insensitive crossover pathway > MUS81-dependent pathway > MUS81-EME1 Holliday junction cleavage heterodimer
